Central Metabolism in Pseudomonas jinjuensis JCM 21621
Subsystem of EMBL GEMs Pseudomonas jinjuensis JCM 21621, a genome-scale metabolic model of Pseudomonas jinjuensis JCM 21621. It holds 3 reactions and 6 genes.
The model file names no subsystems; reactions are grouped by the subsystem or pathway that their identifiers have in BiGG, VMH, KEGG or MetaCyc, so a group may be only a fragment of its pathway.

reaction | equation | compartment | EC | gene rule | PMID
Glycerol-3-phosphate dehydrogenase (FAD) | FAD + Glycerol 3-phosphate -> Dihydroxyacetone phosphate + FADH2 | cytosol | 1.1.99.5 | WP_084309998.1 or WP_084311869.1 | -
Inositol 2-dehydrogenase | Myo-Inositol + NAD+ -> H+ + NADH + 2-Inosose | cytosol | 1.1.1.18 | WP_084309640.1 | -
3-oxoacid CoA-transferase (Succinyl-CoA: acetoacetate) | Acetoacetate + Succinyl-CoA -> Acetoacetyl-CoA + Succinate | cytosol | 2.8.3.5 | WP_084313202.1 or WP_084313203.1 or WP_090416166.1 or (WP_084313202.1 and WP_084313203.1) | -